# Vradi04g09510 targets

Organism: Vigna radiata
Source: PlantRegMap
Method: promoter motif matches that lie in conserved elements or pass the FunTFBS conservation filter

Targets with a functional binding site (FunTFBS) (11):
Vradi01g07390, Vradi0253s00200, Vradi02g10260, Vradi02g13160, Vradi0397s00020, Vradi03g00230, Vradi05g21970, Vradi06g02340, Vradi06g16520, Vradi11g02330, Vradi11g07730

Targets with a motif in a conserved element (36):
Vradi0179s00400, Vradi0154s00110, Vradi03g03560, Vradi08g18900, Vradi05g16310, Vradi07g07340, Vradi0267s00100, Vradi06g05910, Vradi05g23400, Vradi03g07690, Vradi08g20750, Vradi11g00860, Vradi05g08860, Vradi08g21020, Vradi07g17210, Vradi0122s00200, Vradi11g06340, Vradi07g24150, Vradi07g31110, Vradi08g18640, Vradi06g08850, Vradi11g04780, Vradi11g11530, Vradi04g04380, Vradi11g02060,
Vradi08g09770, Vradi07g19020, Vradi0321s00060, Vradi07g01880, Vradi10g08920, Vradi01g01130, Vradi03g05210, Vradi07g24630, Vradi02g02630, Vradi11g05640, Vradi0007s01890
